Polyamine metabolism > spermidine biosynthesis > spermidine synthase
Sorghum bicolor, MapMan bin assignment (PLAZA 5.0)

Identifier: 8.2.2
Parent bin: Polyamine metabolism > spermidine biosynthesis

Genes assigned to this bin (1):
- LOC110432894 (spermidine synthase 1)
